# Vesicle trafficking > retrograde trafficking > protein cargo receptor activities > cargo receptor (PDI-C)

Organism: Chenopodium quinoa
Source: MapMan bin assignment (MapMan store resource 546)

Genes assigned to this bin (2):
- aur62020531-ra
- aur62043223-ra

Identifier: 22.2.2.3
Parent bin: Vesicle trafficking > retrograde trafficking > protein cargo receptor activities
